Path2Models BMID000000142292: beta-Alanine metabolism
Organism: beta proteobacterium CB
8 reactions and 7 genes.
The model assigns no subsystems; reactions are grouped by the KEGG pathway of their KEGG reaction, so a group may be only a fragment of its pathway. Arrows are two-way because the pipeline did not curate directions.

1. S-adenosylmethioninamine:spermidine 3-aminopropyltransferase, EC 2.5.1.16, 2.5.1.22
   H(+) + 5'-S-methyl-5'-thioadenosine + spermine(4+) <=> spermidine(3+) + S-adenosylmethioninaminium  (intracellular)
   Genes: D521_1565

2. 3-Hydroxypropionyl-CoA hydro-lyase, EC 4.2.1.116, 4.2.1.17
   H2O + acryloyl-CoA(4-) <=> 3-hydroxypropanoyl-CoA(4-)  (intracellular)
   Genes: D521_0154

3. malonyl-CoA carboxy-lyase (acetyl-CoA-forming), EC 4.1.1.9
   H(+) + malonyl-CoA(5-) <=> CO(2) + acetyl-CoA(4-)  (intracellular)
   Genes: D521_0495

4. 3-Oxopropanoate:NAD+ oxidoreductase (decarboxylating, CoA-acetylating), EC 1.2.1.-, 1.2.1.18, 1.2.1.27
   CoA + 3-oxopropanoate + NAD(+) <=> NADH(2-) + CO(2) + acetyl-CoA(4-)  (intracellular)
   Genes: D521_0766 or D521_1800

5. 3-Oxopropanoate:NADP+ oxidoreductase (decarboxylating, CoA-acetylating), EC 1.2.1.-, 1.2.1.18
   CO(2) + acetyl-CoA(4-) + NADPH <=> CoA + 3-oxopropanoate + NADP(+)  (intracellular)
   Genes: D521_0766 or D521_1800

6. L-Alanine:3-oxopropanoate aminotransferase, EC 2.6.1.18
   3-oxopropanoate + L-alanine zwitterion <=> beta-alanine zwitterion + pyruvate  (intracellular)
   Genes: D521_0670

7. (R)-Pantoate:beta-alanine ligase (AMP-forming), EC 6.3.2.1
   H(+) + diphosphate(3-) + AMP + (R)-pantothenate <=> beta-alanine zwitterion + ATP + (R)-pantoate  (intracellular)
   Genes: D521_0511

8. beta-alanine:2-oxoglutarate aminotransferase, EC 2.6.1.19, 2.6.1.55
   3-oxopropanoate + L-glutamate <=> beta-alanine zwitterion + 2-oxoglutarate  (intracellular)
   Genes: D521_0670